Organism: Fusarium longipes. Proteins placed by automatic annotation (unreviewed entries).

Sub-pathway: succinate from succinyl-CoA (ligase route)
Step 1 of 1: succinate--CoA ligase (ADP-forming) (EC 6.2.1.5). Genes: FLONG3_10986 (A0A395RJ95), FLONG3_9896 (A0A395RTK8)
  succinate + ATP + CoA = succinyl-CoA + ADP + phosphate [RHEA:17661]

Sub-pathway: fumarate from succinate (eukaryal route)
Step 1 of 1: succinate dehydrogenase (EC 1.3.5.1). Genes: FLONG3_7532 (A0A395SCP5), FLONG3_916 (A0A395T8F2)
  a quinone + succinate = fumarate + a quinol [RHEA:40523]

Pathway: tricarboxylic acid cycle (carbohydrate metabolism) in Fusarium longipes.
